# Cell cycle organisation > mitosis and meiosis > meiotic recombination > meiotic double strand break processing

Organism: Tarenaya hassleriana
Source: MapMan bin assignment (PLAZA 5.0)

Cell cycle organisation > mitosis and meiosis > meiotic recombination > meiotic double strand break processing > MRE11-RAD50-NBS1 (MRN) complex (3):
- THA.LOC104813315
- THA.LOC104820929
- THA.LOC104826172

Cell cycle organisation > mitosis and meiosis > meiotic recombination > meiotic double strand break processing > regulatory protein for RAD50 nuclear import (PHS1) (1):
- THA.LOC104823651

Cell cycle organisation > mitosis and meiosis > meiotic recombination > meiotic double strand break processing > ssDNA endonuclease (COM1/SAE2) (3):
- THA.LOC109117177
- THA.LOC104817627
- THA.LOC104802360

Identifier: 13.3.5.3
Parent bin: Cell cycle organisation > mitosis and meiosis > meiotic recombination
Child terms with annotated genes: Cell cycle organisation > mitosis and meiosis > meiotic recombination > meiotic double strand break processing > MRE11-RAD50-NBS1 (MRN) complex (3); Cell cycle organisation > mitosis and meiosis > meiotic recombination > meiotic double strand break processing > regulatory protein for RAD50 nuclear import (PHS1) (1); Cell cycle organisation > mitosis and meiosis > meiotic recombination > meiotic double strand break processing > ssDNA endonuclease (COM1/SAE2) (3)
